Organism: Pipra filicauda. Proteins placed by automatic annotation (unreviewed entries).

Member: trimethyllysine dioxygenase (EC 1.14.11.8). Genes: TMLHE (A0A6J2IN49)
  N(6),N(6),N(6)-trimethyl-L-lysine + 2-oxoglutarate + O2 = (3S)-3-hydroxy-N(6),N(6),N(6)-trimethyl-L-lysine + succinate + CO2 [RHEA:14181]
Member: gamma-butyrobetaine dioxygenase (EC 1.14.11.1). Genes: BBOX1 (A0A7R5L6Q2)
  4-(trimethylamino)butanoate + 2-oxoglutarate + O2 = carnitine + succinate + CO2 [RHEA:24028]

Pathway: carnitine biosynthesis (amine and polyamine biosynthesis) in Pipra filicauda.
